Porphyrin metabolism - Actinokineospora auranticolor
KEGG pathway aaur00860
Organism: Actinokineospora auranticolor (Prokaryotes > Bacteria > Actinomycetota > Actinokineospora)
Projected from a reference pathway through KEGG orthologs, so not all of it need apply to this organism.
Only part of this genome's gene assignments is listed here.
Class: Metabolism > Metabolism of cofactors and vitamins

## Siroheme biosynthesis, glutamyl-tRNA => siroheme (module M00846, partly present)
1. L-Glutamyl-tRNA(Glu) => (S)-4-Amino-5-oxopentanoate. Reaction R04109.
2. (S)-4-Amino-5-oxopentanoate => 5-Aminolevulinate. Reaction R02272.
3. 5-Aminolevulinate => Porphobilinogen. 2 5-Aminolevulinate <=> Porphobilinogen + 2 H2O (R00036, EC 4.2.1.24). Catalysed by porphobilinogen synthase: hemB (V5P93_006941).
4. Porphobilinogen => Hydroxymethylbilane. 4 Porphobilinogen + H2O <=> Hydroxymethylbilane + 4 Ammonia (R00084, EC 2.5.1.61). Catalysed by hydroxymethylbilane synthase: hemC (V5P93_006943).
5. Hydroxymethylbilane => Uroporphyrinogen III. Reaction R03165.
6. Uroporphyrinogen III => Precorrin 2. 2 S-Adenosyl-L-methionine + Uroporphyrinogen III <=> 2 S-Adenosyl-L-homocysteine + Precorrin 2 (R03194, EC 2.1.1.107). Catalysed by uroporphyrin-III C-methyltransferase / precorrin-2 dehydrogenase / sirohydrochlorin ferrochelatase: cobA (V5P93_001850).
7. Precorrin 2 => Sirohydrochlorin. Precorrin 2 + NAD+ <=> Sirohydrochlorin + NADH + H+ (R03947, EC 1.3.1.76). Catalysed by uroporphyrin-III C-methyltransferase / precorrin-2 dehydrogenase / sirohydrochlorin ferrochelatase: cobA.
8. Sirohydrochlorin => Siroheme. Siroheme + 2 H+ <=> Fe2+ + Sirohydrochlorin (R02864, EC 4.99.1.4). Catalysed by uroporphyrin-III C-methyltransferase / precorrin-2 dehydrogenase / sirohydrochlorin ferrochelatase: cobA.

## Further reactions
* Cobalt-sirohydrochlorin => Cobalt-factor III. Cobalt-sirohydrochlorin + S-Adenosyl-L-methionine <=> Cobalt-factor III + S-Adenosyl-L-homocysteine (R05808, EC 2.1.1.151). Catalysed by precorrin-2 C20-methyltransferase / precorrin-3B C17-methyltransferase: cobJ (V5P93_002810).
* Precorrin 2 => Precorrin 3A. S-Adenosyl-L-methionine + Precorrin 2 <=> S-Adenosyl-L-homocysteine + Precorrin 3A + H+ (R03948, EC 2.1.1.130). Catalysed by precorrin-2 C20-methyltransferase / precorrin-3B C17-methyltransferase: cobJ.
* Precorrin 3B => Precorrin 4. S-Adenosyl-L-methionine + Precorrin 3B <=> S-Adenosyl-L-homocysteine + Precorrin 4 (R05180, EC 2.1.1.131). Catalysed by precorrin-2 C20-methyltransferase / precorrin-3B C17-methyltransferase: cobJ.
* Precorrin 5 => Precorrin 6X. Precorrin 6X + Acetate + S-Adenosyl-L-homocysteine <=> Precorrin 5 + S-Adenosyl-L-methionine + H2O (R05219, EC 2.1.1.152). Catalysed by precorrin-6A synthase: cobF (V5P93_005217).
* Hydrogenobyrinate a,c diamide => Cob(II)yrinate a,c diamide. Hydrogenobyrinate a,c diamide + Cobalt ion + ATP + H2O <=> Cob(II)yrinate a,c diamide + Orthophosphate + ADP + H+ (R05227, EC 6.6.1.2). Catalysed by cobaltochelatase CobN: cobN (V5P93_002813).
* L-Glutamate => L-Glutamyl-tRNA(Glu). tRNA(Glu) + L-Glutamate + ATP <=> L-Glutamyl-tRNA(Glu) + Diphosphate + AMP (R05578, EC 6.1.1.17). Catalysed by glutamyl-tRNA synthetase: gltX (V5P93_001715).
* Uroporphyrinogen III => Coproporphyrinogen III. Uroporphyrinogen III <=> Coproporphyrinogen III + 4 CO2 (R03197, EC 4.1.1.37). Catalysed by uroporphyrinogen decarboxylase: hemE (V5P93_005935).
* Cob(II)yrinate a,c diamide => Adenosyl cobyrinate a,c diamide. 2 ATP + 2 Cob(II)yrinate a,c diamide + [Reduced NADPH---hemoprotein reductase] <=> 2 Triphosphate + 2 Adenosyl cobyrinate a,c diamide + [Oxidized NADPH---hemoprotein reductase] (R12184, EC 2.5.1.17). Catalysed by cob(I)alamin adenosyltransferase: cobO (V5P93_004636).
* Dimethylbenzimidazole => N1-(5-Phospho-alpha-D-ribosyl)-5,6-dimethylbenzimidazole. Nicotinate D-ribonucleotide + Dimethylbenzimidazole <=> Nicotinate + N1-(5-Phospho-alpha-D-ribosyl)-5,6-dimethylbenzimidazole + H+ (R04148, EC 2.4.2.21). Catalysed by nicotinate-nucleotide--dimethylbenzimidazole phosphoribosyltransferase: cobT (V5P93_001585).
* Cob(I)yrinate a,c diamide => Adenosyl cobyrinate a,c diamide. Cob(I)yrinate a,c diamide + ATP <=> Adenosyl cobyrinate a,c diamide + Triphosphate (R05220, EC 2.5.1.17). Catalysed by cob(I)alamin adenosyltransferase: cobO.
* Uroporphyrinogen I => Coproporphyrinogen I. Uroporphyrinogen I <=> Coproporphyrinogen I + 4 CO2 (R04972, EC 4.1.1.37). Catalysed by uroporphyrinogen decarboxylase: hemE.
* Protoporphyrin => Magnesium protoporphyrin. ATP + Protoporphyrin + Magnesium cation + H2O <=> ADP + Orthophosphate + Magnesium protoporphyrin + 2 H+ (R03877, EC 6.6.1.1). Catalysed by magnesium chelatase subunit D: V5P93_004635.
* Heme O => Heme A. Heme O + H2O + 2 Acceptor <=> Heme A + 2 Reduced acceptor (R07412, EC 1.17.99.9). Catalysed by heme a synthase: V5P93_004768.
* Cob(I)alamin => Cobamide coenzyme. ATP + Cob(I)alamin <=> Triphosphate + Cobamide coenzyme (R01492, EC 2.5.1.17). Catalysed by cob(I)alamin adenosyltransferase: cobO.
* Cobinamide => Adenosyl cobinamide. ATP + Cobinamide <=> Triphosphate + Adenosyl cobinamide (R07268, EC 2.5.1.17). Catalysed by cob(I)alamin adenosyltransferase: cobO.

## Modules complete in this genome
* Cobalamin biosynthesis, cobyrinate a,c-diamide => cobalamin (M00122)
